Pathway: Basal transcription factors - Clavispora lusitaniae CBS 6936
KEGG pathway clus03022
Organism: Clavispora lusitaniae CBS 6936 (Eukaryotes > Fungi > Ascomycetes > Pichiomycetes)
Projected from a reference pathway through KEGG orthologs, so not all of it need apply to this organism.
Class: Genetic Information Processing > Transcription

Genes
A9F13_03g02662: putative transcription initiation factor IIA large subunit [K03122]
A9F13_02g01738: putative transcription initiation factor IIA subunit [K03123]
A9F13_03g02761: putative transcription factor TFIIB [K03124]
A9F13_03g01694: putative TATA-box-binding protein [K03120]
A9F13_01g00209: putative transcription initiation factor TFIID subunit 1 [K23358; EC 2.3.1.48]
A9F13_11g00528: putative transcription initiation factor TFIID subunit [K03128]
A9F13_17g00385: putative transcription initiation factor TFIID subunit [K03132]
A9F13_08g00132: hypothetical protein [K14649]
A9F13_22g00495: hypothetical protein [K14650]
A9F13_23g00451: putative transcription initiation factor TFIID subunit [K03134]
A9F13_16g00110: putative chromatin modification protein [K03130]
A9F13_06g02629: putative transcription initiation factor TFIID subunit [K03126]
A9F13_06g01012: putative transcription initiation factor TFIID subunit [K03131]
A9F13_01g05445: putative chromatin modification protein [K03133]
A9F13_09g01485: putative TATA-binding protein-associated factor [K03140]
A9F13_18g00143: putative transcription initiation factor TFIID subunit [K03135]
A9F13_06g01859: putative transcription initiation factor TFIID subunit [K03127]
A9F13_13g01925: putative mRNA-binding protein [K14651]
A9F13_08g00484: putative transcription factor TFIIE subunit [K03136]
A9F13_15g00550: putative transcription initiation factor IIE subunit [K03137]
A9F13_03g02222: putative transcription factor IIF subunit [K03138]
A9F13_12g01034: putative transcription factor IIF subunit [K03139; EC 5.6.2.-]
A9F13_03g01958: putative TFIIH/NER complex subunit [K03141]
A9F13_01g09152: putative tFIIH/NER complex subunit [K03142]
A9F13_05g02134: putative RNA polymerase II transcription factor subunit [K03143]
A9F13_28g00418: putative RNA polymerase II transcription factor subunit [K03144]
A9F13_03g00330: putative TFIIH/NER complex ATPase/helicase subunit [K10843; EC 5.6.2.4]
A9F13_03g01595: putative TFIIH/NER complex ATP-dependent 5'-3' DNA helicase subunit [K10844; EC 5.6.2.3]
A9F13_05g00517: putative RNA polymerase II transcription factor [K10845]
A9F13_21g00253: putative TFIIH complex serine/threonine-protein kinase subunit [K02202; EC 2.7.11.22, 2.7.11.23]
A9F13_27g00330: putative RNA polymerase II transcription factor subunit [K10842]
A9F13_02g01474: putative TFIIH complex kinase subunit [K06634]
